Organism: Virgibacillus pantothenticus. Proteins placed by automatic annotation (unreviewed entries).

Other members. Genes: AFK71_21050 (A0A0L0QRH8)

Pathway: acetoin degradation (ketone degradation) in Virgibacillus pantothenticus.
